Organism: Bordetella genomosp. 7. Proteins placed by automatic annotation (unreviewed entries).

Sub-pathway: 5-oxo-4,5-dihydro-2-furylacetate from catechol
Step 3 of 3: muconolactone Delta-isomerase (EC 5.3.3.4). Genes: CAL19_16835 (A0A261QUB5)
  (S)-muconolactone = (4,5-dihydro-5-oxofuran-2-yl)-acetate [RHEA:12348]

Pathway: beta-ketoadipate pathway (aromatic compound metabolism) in Bordetella genomosp. 7.
